One subsystem of Gut microbiome atlas model msp_1100, a genome-scale metabolic model of unclassified Clostridiales 5 (metagenomic species pangenome msp_1100): 3 reactions.
The model file names no subsystems; reactions are grouped by the subsystem or pathway that their identifiers have in BiGG, VMH, KEGG or MetaCyc, so a group may be only a fragment of its pathway.

- H2O + 3-phosphoadenylylsulfate → Phosphate + H+ + APS in the cytosol. 3'-Phospho-5'-adenylyl sulfate 3'(2')-phosphohydrolase (EC 3.1.3.7), no gene assigned.
- H2O + O2 + S → H+ + Sulfite in the cytosol. Sulfur:oxygen oxidoreductase (EC 1.13.11.18), no gene assigned.
- H2O + O2 + Sulfite → H2O2 + Sulfate + H+ in the cytosol. Sulfite:oxygen oxidoreductase (EC 1.8.3.1), no gene assigned.

Subsystem: Sulfur metabolism